Organism: Musa acuminata
Source: MapMan bin assignment (PLAZA 5.0)

Photoreceptor (1):
Ma05_g06130

MapMan bin: External stimuli response > light > UV-A/blue light > PLP-mediated photoperception
Identifier: 26.1.2.4
Parent bin: External stimuli response > light > UV-A/blue light
Child terms with annotated genes: External stimuli response > light > UV-A/blue light > PLP-mediated photoperception > photoreceptor (PLP) (1)
